Organism: Candidatus Profftia tarda, genome GCF_904848675.1 (Gammaproteobacteria); 5 of 20 orthologous groups of one pathway present.

- PurB, Adenylosuccinate lyase (COG0015; EC 4.3.2.2): KTT71_RS01960 (WP_216782751.1, 465 aa)
  (1) N(6)-(1,2-dicarboxyethyl)-AMP = fumarate + AMP. (2) (2S)-2-[5-amino-1-(5-phospho-beta-D-ribosyl)imidazole-4-carboxamido]succinate = 5-amino-1-(5-phospho-beta-D-ribosyl)imidazole-4-carboxamide + fumarate
- PurA, Adenylosuccinate synthase (COG0104; EC 6.3.4.4): KTT71_RS03155 (WP_216782395.1, 433 aa)
  IMP + L-aspartate + GTP = N(6)-(1,2-dicarboxyethyl)-AMP + GDP + phosphate + 2 H(+)
- GuaB, IMP dehydrogenase/GMP reductase (COG0516; EC 1.1.1.205): KTT71_RS00365 (WP_216782516.1, 483 aa)
  IMP + NAD(+) + H2O = XMP + NADH + H(+)
- GuaA1, GMP synthase, glutamine amidotransferase domain (COG0518; EC 6.3.5.2): KTT71_RS00360 (WP_216782515.1, 525 aa)
  XMP + L-glutamine + ATP + H2O = GMP + L-glutamate + AMP + diphosphate + 2 H(+)
- GuaA2, GMP synthase, PP-ATPase domain/subunit (COG0519; EC 6.3.5.2): KTT71_RS00360 (WP_216782515.1, 525 aa)
  XMP + L-glutamine + ATP + H2O = GMP + L-glutamate + AMP + diphosphate + 2 H(+)
Not found in this genome: PurF (COG0034), PurD (COG0151), PurN (COG0299), PurT (COG0027), PurU (COG0788), PurL1 (COG0046), PurL2 (COG0047), PurS (COG1828), PurM (COG0150), PurK (COG0026), PurE (COG0041), PurC (COG0152), PurH (COG0138), PurP (COG1759), PurO (COG3363)

Pathway or system: Purine biosynthesis.
